Organism: Chlorocebus sabaeus
Source: Rat Genome Database Pathway Ontology annotations
Evidence codes: ISO sequence orthology

Genes annotated directly: ISO from SMPDB (13):
SDF2L1, CYP2D6, ERP29, DNAJB11, OPRM1, HSPA5, PDIA4, PPIB, PDIA6, PDIA2, HYOU1, CYP3A4, HSP90B1

Pathway: codeine and morphine pharmacokinetics pathway
The pathway of processing - absorption, distribution, metabolism or elimination - of codeine and morphine, a class of drug opiates used as pain relievers. Genetic variations can result in changes in the availability of the drug.
Identifier: PW:0001245
Parent terms: is a codeine and morphine drug pathway
